Organism: Galdieria sulphuraria
Source: MapMan bin assignment (Mercator4 X4, Ensembl Plants 39)

Uroporphyrinogen III decarboxylase (1):
- Gasu_52210 (uroporphyrinogen decarboxylase)

Coproporphyrinogen III oxidase activities (2):
- Gasu_19740 (coproporphyrinogen III oxidase)
- Gasu_49660 (oxygen-independent coproporphyrinogen III oxidase)

Protoporphyrinogen oxidase (1):
- Gasu_09770 (protoporphyrinogen oxidase)

MapMan bin: Coenzyme metabolism > tetrapyrrol biosynthesis > protoporphyrin IX formation
Identifier: 7.12.4
Parent bin: Coenzyme metabolism > tetrapyrrol biosynthesis
Child terms with annotated genes: Coenzyme metabolism > tetrapyrrol biosynthesis > protoporphyrin IX formation > uroporphyrinogen III decarboxylase (1); Coenzyme metabolism > tetrapyrrol biosynthesis > protoporphyrin IX formation > coproporphyrinogen III oxidase activities (2); Coenzyme metabolism > tetrapyrrol biosynthesis > protoporphyrin IX formation > protoporphyrinogen IX oxidase (1)
